1,6-anhydro-N-acetylmuramate degradation in Anaerobranca gottschalkii DSM 13577

Class: Amino-sugar metabolism. Proteins placed by automatic annotation (unreviewed entries).

Member: anhydro-N-acetylmuramic acid kinase (EC 2.7.1.170). Genes: anmK (SAMN03080614_102423, A0A1I0AP47)
  1,6-anhydro-N-acetyl-beta-muramate + ATP + H2O = N-acetyl-D-muramate 6-phosphate + ADP + H(+) [RHEA:24952]
